EMBL GEMs Pontibacter roseus DSM 17521: Amino Acid Metabolism
Organism: Pontibacter roseus DSM 17521
4 reactions and 4 genes.
The model file names no subsystems; reactions are grouped by the subsystem or pathway that their identifiers have in BiGG, VMH, KEGG or MetaCyc, so a group may be only a fragment of its pathway.

1. L-alanine dehydrogenase (ALAD_L), EC 1.4.1.1
   L-Alanine + H2O + NAD+ -> H+ + NADH + Ammonium + Pyruvate  (cytosol)
   Genes: WP_018478249.1

2. Phenylacetate-CoA ligase (indoleacetate) (PACCOAL3)
   ATP + CoA + Indole 3 acetate -> AMP + Diphosphate + S-2-(indol-3-yl)acetyl-CoA  (cytosol)

3. PUTA3, EC 1.2.1.88
   L-Glutamate 5-semialdehyde + H2O + NAD+ -> L-Glutamate + 2 H+ + NADH  (cytosol)
   Genes: WP_018479213.1 or WP_018479791.1

4. Ornithine transacetylase (ORNTAC), EC 2.3.1.35
   N2-Acetyl-L-ornithine + L-Glutamate <-> N-Acetyl-L-glutamate + Ornithine  (cytosol)
   Genes: WP_018476886.1

Genes: WP_018478249.1, WP_018476886.1, WP_018479213.1, WP_018479791.1